A KEGG organism pathway
Organism: Viridibacillus arvi (Prokaryotes > Bacteria > Bacilli > Viridibacillus)
The steps and any description are KEGG's general ones. This genome's genes are matched to them by orthology.

[Reactions]
  Acrylamide => Acrylic acid. Acrylic acid + Ammonia <=> Acrylamide + H2O (R05551, EC 3.5.1.4). Catalysed by amidase: JNUCC6_06330, JNUCC6_12115.
  3-Vinylcatechol => 2-Hydroxy-6-oxoocta-2,4,7-trienoate. 3-Vinylcatechol + Oxygen <=> 2-Hydroxy-6-oxoocta-2,4,7-trienoate (R05404, EC 1.13.11.2). Catalysed by catechol 2,3-dioxygenase: JNUCC6_13005, JNUCC6_19665.
  2-Phenylacetamide => Phenylacetic acid. 2-Phenylacetamide + H2O <=> Phenylacetic acid + Ammonia (R02540, EC 3.5.1.4). Catalysed by amidase: JNUCC6_06330, JNUCC6_12115.

[Compounds on the reference map, across all species]
Fumarate; Acetoacetate; (S)-Lactate; Acrylic acid; Homogentisate; 2-Hydroxy-2,4-pentadienoate; Phenylacetaldehyde; Lactoyl-CoA; Propenoyl-CoA; 4-Maleylacetoacetate; 4-Fumarylacetoacetate; Acrylamide; Acrylonitrile; 2-Phenylacetamide; 3-Hydroxyphenylacetate; 2-Hydroxyphenylacetate; Styrene; Styrene-cis-2,3-dihydrodiol; 3-Vinylcatechol; Phenylacetic acid; 2-Hydroxy-6-oxoocta-2,4,7-trienoate; Phenylacetonitrile; (Z)-Phenylacetaldehyde oxime; (S)-2-Phenyloxirane

The pathway described above: Styrene degradation - Viridibacillus arvi
KEGG pathway vij00643
Class: Metabolism > Xenobiotics biodegradation and metabolism

[Related pathways]
  Citrate cycle (TCA cycle); Phenylalanine metabolism; Benzoate degradation; Pyruvate metabolism; Propanoate metabolism
